Pathway: Glyoxylate and dicarboxylate metabolism - Novibacillus thermophilus
KEGG pathway ntr00630
Organism: Novibacillus thermophilus (Prokaryotes > Bacteria > Bacilli > Novibacillus)
Projected from a reference pathway through KEGG orthologs, so not all of it need apply to this organism.
Class: Metabolism > Carbohydrate metabolism

Glyoxylate cycle (module M00012, partly present):
Step 1: Acetyl-CoA + Oxaloacetate <=> Citrate. Citrate + CoA <=> Acetyl-CoA + H2O + Oxaloacetate (R00351, EC 2.3.3.1). Catalysed by citrate synthase: B0W44_03835, B0W44_08775.
Step 2: Citrate <=> cis-Aconitate. Citrate <=> cis-Aconitate + H2O (R01325, EC 4.2.1.3). Catalysed by aconitate hydratase: B0W44_06570, B0W44_06840.
Step 3: cis-Aconitate <=> Isocitrate. Isocitrate <=> cis-Aconitate + H2O (R01900, EC 4.2.1.3). Catalysed by aconitate hydratase: B0W44_06570, B0W44_06840.
Step 4: Isocitrate => Glyoxylate. Reaction R00479. No gene is listed for this step.
Step 5: Acetyl-CoA + Glyoxylate <=> (S)-Malate. (S)-Malate + CoA <=> Acetyl-CoA + H2O + Glyoxylate (R00472, EC 2.3.3.9). Catalysed by malate synthase: B0W44_11135.
Step 6: (S)-Malate <=> Oxaloacetate. (S)-Malate + NAD+ <=> Oxaloacetate + NADH + H+ (R00342, EC 1.1.1.37). Catalysed by malate dehydrogenase: B0W44_03845.

Further reactions:
- Acetyl-CoA => Acetoacetyl-CoA. 2 Acetyl-CoA <=> CoA + Acetoacetyl-CoA (R00238, EC 2.3.1.9). Catalysed by acetyl-CoA C-acetyltransferase: B0W44_17190, B0W44_11695, B0W44_16670.
- (R)-Methylmalonyl-CoA <=> Succinyl-CoA (R00833, EC 5.4.99.2). Catalysed by methylmalonyl-CoA mutase, N-terminal domain: B0W44_08655; methylmalonyl-CoA mutase, C-terminal domain: B0W44_13450.
- Glycolate + Oxygen <=> Glyoxylate + Hydrogen peroxide (R00475, EC 1.1.3.15). Catalysed by glycolate dehydrogenase FAD-linked subunit: B0W44_08910, B0W44_11155; glycolate dehydrogenase FAD-binding subunit: B0W44_11145; glycolate dehydrogenase iron-sulfur subunit: B0W44_08905, B0W44_11150.
- Hydrogen peroxide => Oxygen. 2 Hydrogen peroxide <=> Oxygen + 2 H2O (R00009, EC 1.11.1.6). Catalysed by catalase: B0W44_12950.
- Glycine => L-Serine. 5,10-Methylenetetrahydrofolate + Glycine + H2O <=> Tetrahydrofolate + L-Serine (R00945, EC 2.1.2.1). Catalysed by glycine hydroxymethyltransferase: B0W44_17050.
- Hydroxypyruvate => D-Glycerate. D-Glycerate + NAD+ <=> Hydroxypyruvate + NADH + H+ (R01388, EC 1.1.1.26, 1.1.1.81). Catalysed by glyoxylate reductase: B0W44_10005; glyoxylate/hydroxypyruvate/2-ketogluconate reductase: B0W44_05525.
- Hydroxypyruvate => D-Glycerate. D-Glycerate + NADP+ <=> Hydroxypyruvate + NADPH + H+ (R01392, EC 1.1.1.79, 1.1.1.81). Catalysed by glyoxylate/hydroxypyruvate/2-ketogluconate reductase: B0W44_05525.
- Glycine => Ammonia. Glycine + Tetrahydrofolate + NAD+ <=> 5,10-Methylenetetrahydrofolate + Ammonia + CO2 + NADH + H+ (R01221, EC 1.4.1.27). Catalysed by glycine cleavage system P protein (glycine dehydrogenase) subunit 1: B0W44_13030; glycine cleavage system P protein (glycine dehydrogenase) subunit 2: B0W44_13035; dihydrolipoyl dehydrogenase: B0W44_03210, B0W44_13430; glycine cleavage system T protein (aminomethyltransferase): B0W44_13025; glycine cleavage system H protein: B0W44_08645.
- Formate <=> CO2. Formate + NAD+ <=> H+ + CO2 + NADH (R00519, EC 1.17.1.9). Catalysed by formate dehydrogenase major subunit: B0W44_05885.
- Glycolate <=> Glyoxylate. Glycolate + NADP+ <=> Glyoxylate + NADPH + H+ (R00465, EC 1.1.1.79). Catalysed by glyoxylate/hydroxypyruvate/2-ketogluconate reductase: B0W44_05525.
- Glycolate => Glyoxylate. Glycolate + Acceptor <=> Glyoxylate + Reduced acceptor (R00476, EC 1.1.99.14). Catalysed by glycolate dehydrogenase FAD-linked subunit: B0W44_08910, B0W44_11155; glycolate dehydrogenase FAD-binding subunit: B0W44_11145; glycolate dehydrogenase iron-sulfur subunit: B0W44_08905, B0W44_11150.
- Glycolate <=> Glyoxylate. Glycolate + NAD+ <=> Glyoxylate + NADH + H+ (R00717, EC 1.1.1.26). Catalysed by glyoxylate reductase: B0W44_10005.
- L-Glutamate => L-Glutamine. ATP + L-Glutamate + Ammonia <=> ADP + Orthophosphate + L-Glutamine (R00253, EC 6.3.1.2). Catalysed by glutamine synthetase: B0W44_01450, B0W44_14650.
- D-Glycerate => 2-Phospho-D-glycerate. D-Glycerate + ATP <=> 2-Phospho-D-glycerate + ADP (R08572, EC 2.7.1.165). Catalysed by glycerate 2-kinase: B0W44_11575.
- Acetate => Acetyl-CoA. ATP + Acetate + CoA <=> AMP + Diphosphate + Acetyl-CoA (R00235, EC 6.2.1.1). Catalysed by acetyl-CoA synthetase: B0W44_10265, B0W44_06350.
- 4-Hydroxy-2-oxoglutarate <=> Pyruvate + Glyoxylate (R00470, EC 4.1.3.42). Catalysed by 2-dehydro-3-deoxyphosphogluconate aldolase / (4S)-4-hydroxy-2-oxoglutarate aldolase: B0W44_03780, B0W44_02415, B0W44_02640, B0W44_16710.
- N-Formylderivatives => Formate. 10-Formyltetrahydrofolate + H2O <=> Formate + Tetrahydrofolate (R00944, EC 3.5.1.10). Catalysed by formyltetrahydrofolate deformylase: B0W44_01270.
- meso-Tartaric acid <=> 2-Hydroxy-3-oxosuccinate. meso-Tartaric acid + NAD+ <=> 2-Hydroxy-3-oxosuccinate + NADH + H+ (R02545, EC 1.1.1.93). Catalysed by tartrate dehydrogenase/decarboxylase / D-malate dehydrogenase: B0W44_04120.
- (R,R)-Tartaric acid <=> 2-Hydroxy-3-oxosuccinate. (R,R)-Tartaric acid + NAD+ <=> 2-Hydroxy-3-oxosuccinate + NADH + H+ (R06180, EC 1.1.1.93). Catalysed by tartrate dehydrogenase/decarboxylase / D-malate dehydrogenase: B0W44_04120.

Modules complete in this genome:
- Glycine cleavage system (M00621)
